Organism: Solanum tuberosum
Source: MapMan bin assignment (Mercator4 v7, UniTato)

Genes assigned to this bin (1):
- Soltu.DM.09G002530

MapMan bin: RNA processing > pre-RNA group-I/-II intron splicing > PPR-type RNA splicing factor activities > plastidial PPR-type RNA splicing factor activities > RNA splicing factor *(AES)
Identifier: 15.2.1.2.13
Parent bin: RNA processing > pre-RNA group-I/-II intron splicing > PPR-type RNA splicing factor activities > plastidial PPR-type RNA splicing factor activities
